RNA processing > ribonuclease activities > RNA-dependent RNase P complex > component RPP38/POP3
Oryza brachyantha, MapMan bin assignment (PLAZA 5.0)

Identifier: 16.6.3.3
Parent bin: RNA processing > ribonuclease activities > RNA-dependent RNase P complex

Genes assigned to this bin (1):
- LOC102703412 (uncharacterized LOC102703412)
